UDP-α-D-glucuronate biosynthesis (from myo-inositol)

Organism: Phyllostachys edulis
Source: MosobambooCyc enzyme list, placed on PMN pathways by enzyme name (computationally predicted pathway/genome database)

Steps:
1. dioxygen + myo-inositol => aldehydo-D-glucuronate + H+ + H2O (EC 1.13.99.1; MYO-INOSITOL-OXYGENASE-RXN)
   enzyme: myo-inositol oxygenase, encoded by PH02Gene32953, PH02Gene38837
2. D-glucopyranuronate + ATP => α-D-glucuronate 1-phosphate + ADP + H+ (EC 2.7.1.43; GLUCURONOKINASE-RXN)
   enzyme: glucuronokinase, encoded by PH02Gene18946, PH02Gene34366
3. H+ + α-D-glucuronate 1-phosphate + UTP <=> UDP-α-D-glucuronate + diphosphate (EC 2.7.7.44; 2.7.7.44-RXN)
   enzyme: glucuronate-1-phosphate uridylyltransferase, encoded by PH02Gene24763, PH02Gene02780

Genes (6): PH02Gene32953, PH02Gene38837, PH02Gene18946, PH02Gene34366, PH02Gene24763, PH02Gene02780

Identifier: PWY-4841
Synonyms: UDP-D-GlcA biosynthesis; UDP-D-glucuronic acid biosynthesis; inositol oxidation pathway
Pathway class: Cyclitol Degradation; UDP-sugar Biosynthesis
Linked pathways: UDP-α-D-glucuronate -> UDP-α-D-galacturonate biosynthesis I (from UDP-D-glucuronate) -> UDP-α-D-xylose biosynthesis
Evidence in the reference record: experimental
References: PMID 14976233, 15660207, 11554483, 5570433

Summary (from the reference record of this pathway):
General Background In plants, a large amount of the cell-wall biomass is derived from the precursor UDP-glucuronate (UDP-GlcA) through the complex interconversion of nucleotide sugars (for review see [PMID 15134748]). UDP-GlcA is converted to a number of other sugars including UDP-galacturonate, UDP-xylose and UDP-arabinose. UDP-GlcA is synthesized in plants via two independent routes. The more predominant route involves the direct oxidation of UDP-glucose by UDP-glucose dehydrogenase (see UDP-α-D-glucose + H2O + 2 NAD+ => UDP-α-D-glucuronate + 2 NADH + 3 H+). A second pathway (this pathway) however has been described in plants and relies on the oxygenation of myo-inositol. Free myo-inositol is synthesized from glucose-6-phosphate, phytate or acquired from exogenous sources. Key Notes on the Enzymes: Within the inositol oxygenase pathway, myo-inositol is converted into free GlcA by myo-inositol oxygenase (MIOX, EC 1.13.99.1). This enzyme is a key committing step in the pathway as it catalyzes the thermodynamically irreversible oxygenative cleavage of myo-inositol to GlcA. The second step of the pathway involves the conversion of GlcA into GlcA 1-phosphate. This reaction is catalyzed by a glucuronokinase in the presence of ATP and Mg2+. This catalytic activity has been reported in several plants (for example, Zea mays, Nicotiana tabacum, and Glycine max ). It was first characterized in more detail only in Phaseolus aureus and Lilium longifolium [PMID 192151, 13661996], but work on the latter enzyme eventually allowed for the identification of a full-length functional glucuronokinase in Arabidopsis thaliana [PMID 19951951]. The last step of the pathway is catalyzed by enzymes with UDP-glucuronate pyrophosphate activity. One enzyme partially purified from barley seedlings was shown to catalyze the conversion of GlcA 1-phosphate into UDP-GlcA [PMID 5570433]. The study of this enzyme suggested that the production of UDP-GlcA from myo-inositol might be the predominant route in young barley seedlings. A second enzyme isolated from pea sprouts was also shown to catalyze this reaction. Interestingly, this enzyme was able to convert a wide range of monosaccharides 1-phosphate to their activated UDP-sugar form. This enzyme was postulated to be involved in the formation of UDP-sugars at the end of salvage pathways in higher plants [PMID 15326166].
